Pyridoxal 5'-phosphate salvage in Marinilabilia salmonicolor

Class: Cofactor metabolism. Proteins placed by automatic annotation (unreviewed entries).

Sub-pathway: pyridoxal 5'-phosphate from pyridoxine 5'-phosphate
Step 1 of 1: pyridoxal 5'-phosphate synthase (EC 1.4.3.5). Genes: pdxH (DFO77_10122, A0A2T0XR13)
  pyridoxine 5'-phosphate + O2 = pyridoxal 5'-phosphate + H2O2 [RHEA:15149]
  pyridoxamine 5'-phosphate + O2 + H2O = pyridoxal 5'-phosphate + H2O2 + NH4(+) [RHEA:15817]
